A KEGG organism pathway
Organism: Marasmius oreades (fairy-ring mushroom) (Eukaryotes > Fungi > Basidiomycetes > Agaricomycetes)
The steps and any description are KEGG's general ones. This genome's genes are matched to them by orthology.

## Interactions and regulation (reference wiring, genes placed by orthology)
- E1B28_012426 binds MRE11.

## Genes
- E1B28_012426 (66081501): uncharacterized protein [K10866; EC 3.6.-.-]
- MRE11 (66075470): meiotic recombination [K10865]
- E1B28_007361 (66076437): uncharacterized protein [K04728; EC 2.7.11.1]
- E1B28_011549 (66080624): uncharacterized protein [K10881]
- E1B28_008601 (66077677): uncharacterized protein [K10958]
- E1B28_009203 (66078279): uncharacterized protein [K07466]
- E1B28_008880 (66077956): uncharacterized protein [K10739]
- E1B28_013545 (66082620): uncharacterized protein [K10740]
- RAD51 (66070095): recombinase rad51 [K04482]
- E1B28_002500 (66071576): uncharacterized protein [K04482]
- E1B28_005665 (66074741): uncharacterized protein [K10873]
- E1B28_006121 (66075197): uncharacterized protein [K10870]
- E1B28_001177 (66070253): uncharacterized protein [K10879]
- RHP54 (66077990): DNA repair protein rhp54 [K10875; EC 5.6.2.-]
- E1B28_009953 (66079029): uncharacterized protein [K10877; EC 5.6.2.-]
- POL3 (66076504): DNA-directed DNA polymerase delta [K02327; EC 2.7.7.7]
- E1B28_008602 (66077678): uncharacterized protein [K02328]
- E1B28_007688 (66076764): uncharacterized protein [K03504]
- E1B28_007782 (66076858): uncharacterized protein [K03505]
- E1B28_009423 (66078499): uncharacterized protein [K03505]
- E1B28_012146 (66081221): uncharacterized protein [K10901; EC 5.6.2.4]
- E1B28_000402 (66069478): uncharacterized protein [K03165; EC 5.6.2.1]

Name of this pathway: Homologous recombination - Marasmius oreades (fairy-ring mushroom)
KEGG pathway more03440
Class: Genetic Information Processing > Replication and repair
